EMBL GEMs Pseudoduganella violaceinigra DSM 15887: Cofactor and Prosthetic Group Biosynthesis
Organism: Pseudoduganella violaceinigra DSM 15887
138 reactions and 128 genes.
The model file names no subsystems; reactions are grouped by the subsystem or pathway that their identifiers have in BiGG, VMH, KEGG or MetaCyc, so a group may be only a fragment of its pathway.

reaction | equation | compartment | EC | gene rule | PMID
ADCS: 4-amino-4-deoxychorismate synthase | Chorismate + L-Glutamine → 4-amino-4-deoxychorismate + L-Glutamate | cytosol | 2.6.1.85 | WP_028103354.1 | -
ADCL: 4-aminobenzoate synthase | 4-amino-4-deoxychorismate → 4-Aminobenzoate + H+ + Pyruvate | cytosol | 4.1.3.38 | WP_028103354.1 or WP_028105075.1 | -
DHPS2: Dihydropteroate synthase | 4-Aminobenzoate + 6-hydroxymethyl-dihydropterin pyrophosphate → Dihydropteroate + Diphosphate | cytosol | 2.5.1.15 | WP_083941238.1 | -
DHFS: Dihydrofolate synthase | ATP + Dihydropteroate + L-Glutamate → ADP + 7,8-Dihydrofolate + H+ + Phosphate | cytosol | 6.3.2.17 | WP_028104922.1 | -
DHFR: Dihydrofolate reductase | 7,8-Dihydrofolate + H+ + NADPH ⇌ NADP+ + 5,6,7,8-Tetrahydrofolate | cytosol | 1.5.1.3 | WP_028102543.1 or WP_051294141.1 | -
DXPS: 1-deoxy-D-xylulose 5-phosphate synthase | Glyceraldehyde 3-phosphate + H+ + Pyruvate → CO2 + 1-deoxy-D-xylulose 5-phosphate | cytosol | 2.2.1.7 | WP_028101984.1 or WP_028102183.1 | -
DXPRIi: 1-deoxy-D-xylulose reductoisomerase | 1-deoxy-D-xylulose 5-phosphate + H+ + NADPH → 2-C-methyl-D-erythritol 4-phosphate + NADP+ | cytosol | 1.1.1.267 | WP_028101266.1 | -
MEPCT: 2-C-methyl-D-erythritol 4-phosphate cytidylyltransferase | 2-C-methyl-D-erythritol 4-phosphate + CTP + H+ → 4-(cytidine 5'-diphospho)-2-C-methyl-D-erythritol + Diphosphate | cytosol | 2.7.7.60 | WP_028104262.1 | -
CDPMEK: 4-(cytidine 5'-diphospho)-2-C-methyl-D-erythritol kinase | 4-(cytidine 5'-diphospho)-2-C-methyl-D-erythritol + ATP → 2-phospho-4-(cytidine 5'-diphospho)-2-C-methyl-D-erythritol + ADP + H+ | cytosol | 2.7.1.148 | WP_028101610.1 | -
MECDPS: 2-C-methyl-D-erythritol 2,4-cyclodiphosphate synthase | 2-phospho-4-(cytidine 5'-diphospho)-2-C-methyl-D-erythritol → 2-C-methyl-D-erythritol 2,4-cyclodiphosphate + CMP | cytosol | 4.6.1.12 | WP_028104261.1 | -
MECDPDH2: 2C-methyl-D-erythritol 2,4 cyclodiphosphate dehydratase | 2-C-methyl-D-erythritol 2,4-cyclodiphosphate + NADH → 1-hydroxy-2-methyl-2-(E)-butenyl 4-diphosphate + H2O + NAD+ | cytosol | - | WP_028104435.1 | -
DMPPS: 1-hydroxy-2-methyl-2-(E)-butenyl 4-diphosphate reductase (dmpp) | H+ + 1-hydroxy-2-methyl-2-(E)-butenyl 4-diphosphate + NADH → Dimethylallyl diphosphate + H2O + NAD+ | cytosol | 1.17.1.2 | WP_028100434.1 or WP_028101818.1 | -
DMATT: Dimethylallyltranstransferase | Dimethylallyl diphosphate + Isopentenyl diphosphate → Geranyl diphosphate + Diphosphate | cytosol | 2.5.1.1 | WP_028102184.1 | -
GRTT: Geranyltranstransferase | Geranyl diphosphate + Isopentenyl diphosphate → Farnesyl diphosphate + Diphosphate | cytosol | 2.5.1.10 | WP_028102184.1 or WP_028102774.1 | -
HEMEOS: Heme O synthase | Farnesyl diphosphate + H2O + Protoheme → Heme O + Diphosphate | cytosol | 2.5.1.- | WP_028100918.1 | -
OCTDPS: Octaprenyl pyrophosphate synthase | Farnesyl diphosphate + 5 Isopentenyl diphosphate → All-trans-Octaprenyl diphosphate + 5 Diphosphate | cytosol | 2.5.1.90 | WP_083940933.1 | -
DHNAOT: 1,4-dihydroxy-2-naphthoate octaprenyltransferase | 1,4-Dihydroxy-2-naphthoate + All-trans-Octaprenyl diphosphate → 2-Demethylmenaquinone 8 + CO2 + H+ + Diphosphate | cytosol | - | - | -
AMMQT8_2: S-adenosylmethione:2-demethylmenaquinone methyltransferase | 2-Demethylmenaquinone 8 + S-Adenosyl-L-methionine → S-Adenosyl-L-homocysteine + H+ + Menaquinone 8 | cytosol | - | WP_028101567.1 or WP_028104102.1 | -
ASPO4: L-aspartate oxidase | L-Aspartate + Menaquinone 8 → H+ + Iminoaspartate + Menaquinol 8 | cytosol | - | WP_028105182.1 | -
QULNS: Quinolinate synthase | Dihydroxyacetone phosphate + Iminoaspartate → 2 H2O + Phosphate + Quinolinate | cytosol | 2.5.1.72 | WP_028105060.1 | -
NNDPR: Nicotinate-nucleotide diphosphorylase (carboxylating) | 2 H+ + 5-Phospho-alpha-D-ribose 1-diphosphate + Quinolinate → CO2 + Nicotinate D-ribonucleotide + Diphosphate | cytosol | 2.4.2.19 | WP_028105061.1 | -
HBZOPT: Hydroxybenzoate octaprenyltransferase | 4-Hydroxybenzoate + All-trans-Octaprenyl diphosphate → 3-Octaprenyl-4-hydroxybenzoate + Diphosphate | cytosol | 2.5.1.39 | WP_028102161.1 | -
OPHBDC: Octaprenyl-hydroxybenzoate decarboxylase | 3-Octaprenyl-4-hydroxybenzoate + H+ → 2-Octaprenylphenol + CO2 | cytosol | 4.1.1.98 | WP_028103512.1 or WP_028104051.1 or (WP_028103512.1 and WP_028104051.1) | -
OPHHX: 2-Octaprenylphenol hydroxylase | 2-Octaprenylphenol + 0.5 O2 → 2-Octaprenyl-6-hydroxyphenol | cytosol | - | WP_028101564.1 | -
UDCPDPS: Undecaprenyl diphosphate synthase | Farnesyl diphosphate + 8 Isopentenyl diphosphate → 8 Diphosphate + Undecaprenyl diphosphate | cytosol | 2.5.1, 2.5.1.31, 2.5.1. | WP_028101264.1 | -
IPDPS: 1-hydroxy-2-methyl-2-(E)-butenyl 4-diphosphate reductase (ipdp) | H+ + 1-hydroxy-2-methyl-2-(E)-butenyl 4-diphosphate + NADH → H2O + Isopentenyl diphosphate + NAD+ | cytosol | 1.17.1.2 | WP_028100434.1 or WP_028101818.1 | -
PDX5PS: Pyridoxine 5'-phosphate synthase | 1-deoxy-D-xylulose 5-phosphate + NAD+ + O-Phospho-4-hydroxy-L-threonine → CO2 + H+ + 2 H2O + NADH + Pyridoxine 5'-phosphate + Phosphate | cytosol | - | WP_028104080.1 and WP_051293781.1 | -
PDX5POi: Pyridoxine 5'-phosphate oxidase | O2 + Pyridoxine 5'-phosphate → Hydrogen peroxide + Pyridoxal 5'-phosphate | cytosol | 1.4.3.5 | WP_028102021.1 or WP_028102786.1 | -
ALATA_D2: D-alanine transaminase | D-Alanine + Pyridoxal 5'-phosphate → Pyridoxamine 5'-phosphate + Pyruvate | cytosol | - | WP_028104064.1 or WP_083941274.1 or (WP_028104064.1 and WP_083941274.1) | -
HYPOE: Hypothetical enyme | H2O + Pyridoxamine 5'-phosphate → Phosphate + Pyridoxamine | cytosol | 3.1.3.74 | - | -
PYAM5PO: Pyridoxamine 5'-phosphate oxidase | H2O + O2 + Pyridoxamine 5'-phosphate → Hydrogen peroxide + Ammonium + Pyridoxal 5'-phosphate | cytosol | 1.4.3.5 | WP_028102021.1 or WP_028102786.1 | -
ALATA_L2: Alanine transaminase | L-Alanine + Pyridoxal 5'-phosphate → Pyridoxamine 5'-phosphate + Pyruvate | cytosol | - | WP_028104064.1 or WP_083941274.1 or (WP_028104064.1 and WP_083941274.1) | -
THZPSN: Thiazole phosphate synthesis | ATP + L-Cysteine + 1-deoxy-D-xylulose 5-phosphate + L-Tyrosine → 4-Methyl-5-(2-phosphoethyl)-thiazole + L-Alanine + AMP + CO2 + H+ + H2O + Diphosphate + 4-Hydroxy-benzyl alcohol | cytosol | - | WP_028102008.1 | -
TMPPP: Thiamine-phosphate diphosphorylase | 2-Methyl-4-amino-5-hydroxymethylpyrimidine diphosphate + 4-Methyl-5-(2-phosphoethyl)-thiazole + H+ → Diphosphate + Thiamin monophosphate | cytosol | 2.5.1.3 | WP_028102216.1 | -
TMPK: Thiamine-phosphate kinase | ATP + Thiamin monophosphate → ADP + Thiamine diphosphate | cytosol | 2.7.4.16 | WP_028102008.1 | -
TDP: Thiamin pyrophosphatase | H2O + Thiamine diphosphate → H+ + Phosphate + Thiamin monophosphate | cytosol | 3.6.1.15 | WP_028102673.1 | -
THZPSN3: Thiazole phosphate synthesis | ATP + Dehydroglycine + 1-deoxy-D-xylulose 5-phosphate + H+ + IscS with bound sulfur + NADPH → 4-Methyl-5-(2-phosphoethyl)-thiazole + AMP + CO2 + 2 H2O + IscS sulfur acceptor protein + NADP+ + Diphosphate | cytosol | - | - | -
ICYSDS: ISC Cysteine desulfuration | L-Cysteine + IscS sulfur acceptor protein → L-Alanine + IscS with bound sulfur | cytosol | - | WP_028102980.1 or WP_035375070.1 | -
I2FE2SR: ISC [2Fe-2S] regeneration | [2Fe-1S] desulfurated iron-sulfur cluster + IscS with bound sulfur + IscU scaffold protein → 4 H+ + IscS sulfur acceptor protein + IscU with bound [2Fe-2S] cluster | cytosol | - | WP_028104361.1 and WP_035375070.1 | -
I2FE2SS2: ISC [2Fe-2S] Synthesis II | FADH2 + 2 Fe2+ + 2 IscS with bound sulfur + IscU with bound [2Fe-2S] cluster → FAD + 6 H+ + 2 IscS sulfur acceptor protein + IscU with two bound [2Fe-2S] clusters | cytosol | - | WP_028101624.1 and WP_028104361.1 and WP_035375070.1 | -
I4FE4SR: ISC [4Fe-4S] Reduction | FADH2 + 2 H+ + IscU with two bound [2Fe-2S] clusters → FAD + IscU with bound [4Fe-4S] cluster | cytosol | - | WP_028104361.1 | -
I4FE4ST: ISC [4Fe-4S] Transfer | 4 H+ + IscU with bound [4Fe-4S] cluster → [4Fe-4S] iron-sulfur cluster + IscU scaffold protein | cytosol | - | WP_028104360.1 and WP_028104361.1 | -
LIPOS: Lipoate synthase | [4Fe-4S] iron-sulfur cluster + 2 S-Adenosyl-L-methionine + H+ + NAD+ + Octanoate (protein bound) → [2Fe-2S] iron-sulfur cluster + 2 5'-Deoxyadenosine + 2 Fe2+ + Lipoate (protein bound) + 2 L-Methionine + NADH | cytosol | - | WP_028103461.1 | -
BTS5: Biotin synthase | [2Fe-2S] iron-sulfur cluster + S-Adenosyl-L-methionine + Dethiobiotin → [2Fe-1S] desulfurated iron-sulfur cluster + Biotin + 5'-Deoxyadenosine + H+ + L-Methionine | cytosol | - | WP_051293908.1 | -
BTS3r: Biotin synthase | Dethiobiotin + 2 Sulfur ⇌ Biotin + Hydrogen sulfide | cytosol | 2.8.1.6 | - | -
5DOAN: 5'-deoxyadenosine nuclosidase | 5'-Deoxyadenosine + H2O → 5'-deoxyribose + Adenine | cytosol | - | WP_028103393.1 | -
FCLT: Ferrochelatase | Fe2+ + Protoporphyrin → 2 H+ + Protoheme | cytosol | 4.99.1.1 | WP_051293682.1 | -
SHCHF: Sirohydrochlorin ferrochelatase | Fe2+ + Sirohydrochlorin → 3 H+ + Siroheme | cytosol | 4.99.1.4 | WP_028100318.1 | -
I2FE2ST: ISC [2Fe-2S] Transfer | 4 H+ + IscU with bound [2Fe-2S] cluster → [2Fe-2S] iron-sulfur cluster + IscU scaffold protein | cytosol | - | WP_028104360.1 and WP_028104361.1 | -
MOADSUx: MoaD sulfuration (nadh, assumed) | IscS with bound sulfur + MoaD Protein with bound AMP + NADH → AMP + IscS sulfur acceptor protein + MoaD Protein with thiocarboxylate + NAD+ | cytosol | - | WP_028102768.1 and WP_035375070.1 | -
MPTS: Molybdopterin synthase | Cyclic pyranopterin monophosphate + Cu2+ + 2 MoaD Protein with thiocarboxylate → 5 H+ + 2 MoaD Protein with carboxylate + Molybdopterin | cytosol | - | WP_028102768.1 and WP_028104107.1 | -
MPTSS: Molybdopterin synthase sulfurylase | ATP + H+ + MoaD Protein with carboxylate → MoaD Protein with bound AMP + Diphosphate | cytosol | - | WP_028103156.1 or WP_028103238.1 | -
MPTAT: Molybdopterin adenylyltransferase | ATP + H+ + Molybdopterin → Adenylated molybdopterin + Diphosphate | cytosol | 2.7.7.75 | WP_028101938.1 | -
BMOCOS: Bis-molybdenum cofactor synthase | Molybdenum cofactor + Adenylated molybdopterin → AMP + Bis-molybdenum cofactor + Cu2+ | cytosol | - | WP_035373592.1 | -
BMOGDS1: Bis-molybdopterin guanine dinucleotide synthase (single GDP) | Bis-molybdenum cofactor + GTP + H+ → Bis-molybdopterin mono-guanine dinucleotide + Diphosphate | cytosol | - | WP_083940944.1 | -
BMOGDS2: Bis-molybdopterin guanine dinucleotide synthase | Bis-molybdopterin mono-guanine dinucleotide + GTP + H+ → Bis-molybdopterin guanine dinucleotide + Diphosphate | cytosol | - | WP_083940944.1 | -
MOCOS: Molybdenum cofactor synthase | 2 H+ + Molybdate + Adenylated molybdopterin → AMP + Cu2+ + H2O + Molybdenum cofactor | cytosol | - | WP_035373592.1 | -
GLUCYS: Gamma-glutamylcysteine synthetase | ATP + L-Cysteine + L-Glutamate → ADP + Gamma-L-Glutamyl-L-cysteine + H+ + Phosphate | cytosol | 6.3.2.2 | WP_028103306.1 | -
GTHS: Glutathione synthetase | ATP + Gamma-L-Glutamyl-L-cysteine + Glycine → ADP + Reduced glutathione + H+ + Phosphate | cytosol | 6.3.2.3 | WP_028102383.1 | -
FALGTHLs: Formaldehyde glutathione ligase (spontaneous) | Formaldehyde + Reduced glutathione ⇌ Hydroxymethylglutathione | cytosol | 4.4.1.22 | none (spontaneous) | -
FALDH2: Formaldehyde dehydrogenase | Hydroxymethylglutathione + NAD+ ⇌ S-Formylglutathione + H+ + NADH | cytosol | 1.1.1, 1.1.1.284 | WP_028102213.1 | -
SFGTHi: S-Formylglutathione hydralase | S-Formylglutathione + H2O → Formate + Reduced glutathione + H+ | cytosol | 3.1.2.12 | WP_028101058.1 | -
GTHOr: Glutathione oxidoreductase | Oxidized glutathione + H+ + NADPH ⇌ 2 Reduced glutathione + NADP+ | cytosol | 1.8.1.7 | WP_028103555.1 | -
GLUTRS: Glutamyl-tRNA synthetase | ATP + L-Glutamate + TRNA (Glu) → AMP + L-Glutamyl-tRNA(Glu) + Diphosphate | cytosol | 6.1.1.24 | WP_028104128.1 | -
GLUTRR: Glutamyl-tRNA reductase | L-Glutamyl-tRNA(Glu) + H+ + NADPH → L-Glutamate 1-semialdehyde + NADP+ + TRNA (Glu) | cytosol | 1.2.1.70 | WP_028103302.1 | -
G1SAT: Glutamate-1-semialdehyde aminotransferase | L-Glutamate 1-semialdehyde ⇌ 5-Amino-4-oxopentanoate | cytosol | 5.4.3.8 | WP_028104576.1 | -
PPBNGS: Porphobilinogen synthase | 2 5-Amino-4-oxopentanoate → H+ + 2 H2O + Porphobilinogen | cytosol | 4.2.1.24 | WP_028101633.1 | -
HMBS: Hydroxymethylbilane synthase | H2O + 4 Porphobilinogen → Hydroxymethylbilane + 4 Ammonium | cytosol | 4.3.1.8 | WP_051294032.1 | -
UPP3S: Uroporphyrinogen-III synthase | Hydroxymethylbilane → H2O + Uroporphyrinogen III | cytosol | 4.2.1.75 | WP_028103930.1 | -
UPP3MT: Uroporphyrinogen methyltransferase | 2 S-Adenosyl-L-methionine + Uroporphyrinogen III → 2 S-Adenosyl-L-homocysteine + Dihydrosirohydrochlorin + H+ | cytosol | 2.1.1.107 | WP_028100318.1 or WP_028103929.1 | -
SHCHD2: Sirohydrochlorin dehydrogenase (NAD) | Dihydrosirohydrochlorin + NAD+ → H+ + NADH + Sirohydrochlorin | cytosol | 1.3.1.76 | WP_028100318.1 | -
SHCHD3 | Dihydrosirohydrochlorin + NAD+ → H+ + NADH + Sirohydrochlorin 2 | cytosol | - | WP_028100318.1 | -
UPPDC1: Uroporphyrinogen decarboxylase (uroporphyrinogen III) | 4 H+ + Uroporphyrinogen III → 4 CO2 + Coproporphyrinogen III | cytosol | 4.1.1.37 | WP_028103552.1 | -
CPPPGO: Coproporphyrinogen oxidase (O2 required) | Coproporphyrinogen III + 2 H+ + O2 → 2 CO2 + 2 H2O + Protoporphyrinogen IX | cytosol | 1.3.3.3 | WP_028104715.1 or WP_035374038.1 | -
PPPGO: Protoporphyrinogen oxidase (aerobic) | 1.5 O2 + Protoporphyrinogen IX → 3 H2O + Protoporphyrin | cytosol | 1.3.3.4 | WP_028102705.1 or WP_028103305.1 | -
CPPPGO2: Oxygen Independent coproporphyrinogen-III oxidase | 2 S-Adenosyl-L-methionine + Coproporphyrinogen III → 2 CO2 + 2 5'-Deoxyadenosine + 2 L-Methionine + Protoporphyrinogen IX | cytosol | 1.3.99.22 | WP_028103008.1 or WP_028104809.1 or WP_035374622.1 | -
OHPBAT: O-Phospho-4-hydroxy-L-threonine:2-oxoglutarate aminotransferase | L-Glutamate + 2-Oxo-3-hydroxy-4-phosphobutanoate ⇌ 2-Oxoglutarate + O-Phospho-4-hydroxy-L-threonine | cytosol | 2.6.1.52 | WP_028100440.1 | -
AMMQLT8: S-adenosylmethione:2-demthylmenaquinole methyltransferase (menaquinone 8) | 2-Demethylmenaquinol 8 + S-Adenosyl-L-methionine → S-Adenosyl-L-homocysteine + H+ + Menaquinol 8 | cytosol | 2.1.1.163 | WP_028101567.1 or WP_028104349.1 | -
AMPMS2: 4-amino-2-methyl-5-phosphomethylpyrimidine synthetase | 5-amino-1-(5-phospho-D-ribosyl)imidazole + H2O + NAD+ → 4-Amino-2-methyl-5-phosphomethylpyrimidine + 2 Formate + 3 H+ + NADH | cytosol | - | WP_028102220.1 | -
PMPK: Phosphomethylpyrimidine kinase | 4-Amino-2-methyl-5-phosphomethylpyrimidine + ATP → 2-Methyl-4-amino-5-hydroxymethylpyrimidine diphosphate + ADP | cytosol | 2.7.4.7 | WP_028102216.1 or WP_028102217.1 | -
2MAHMP: 2-Methyl-4-amino-5-hydroxymethylpyrimidine diphosphatase | 2-Methyl-4-amino-5-hydroxymethylpyrimidine diphosphate + H2O → 4-Amino-2-methyl-5-phosphomethylpyrimidine + H+ + Phosphate | cytosol | - | WP_028102673.1 | -
ASPO3: L-aspartate oxidase | L-Aspartate + Ubiquinone-8 → H+ + Iminoaspartate + Ubiquinol-8 | cytosol | - | WP_028105182.1 | -
ASPO5: L-aspartate oxidase | L-Aspartate + Fumarate → H+ + Iminoaspartate + Succinate | cytosol | 1.5.99 | WP_028105182.1 | -
ASPO6: L-aspartate oxidase | L-Aspartate + O2 → H+ + Hydrogen peroxide + Iminoaspartate | cytosol | 1.4.3.16 | WP_028105182.1 | -
BTS2: Biotin synthase (ala-L producing) | L-Cysteine + Dethiobiotin → L-Alanine + Biotin + 2 H+ | cytosol | - | WP_051293908.1 | -
BTS4: Biotin synthase | S-Adenosyl-L-methionine + Dethiobiotin + Sulfur → Biotin + 5'-Deoxyadenosine + H+ + L-Methionine | cytosol | 2.8.1.6 | WP_051293908.1 | -
CPMPS: Cyclic pyranopterin monophosphate synthase | GTP + H2O → Cyclic pyranopterin monophosphate + Diphosphate | cytosol | 4.1.99.18 | WP_028101880.1 and WP_083941039.1 | -
DB4PS: 3,4-Dihydroxy-2-butanone-4-phosphate synthase | D-Ribulose 5-phosphate → 3,4-dihydroxy-2-butanone 4-phosphate + Formate + H+ | cytosol | 4.1.99.12 | WP_028104055.1 or WP_051293923.1 | -
RBFSa: Riboflavin synthase | 4-(1-D-Ribitylamino)-5-aminouracil + 3,4-dihydroxy-2-butanone 4-phosphate → 6,7-Dimethyl-8-(1-D-ribityl)lumazine + 2 H2O + Phosphate | cytosol | 2.5.1.78 | WP_028104054.1 | -
RBFSb: Riboflavin synthase | 2 6,7-Dimethyl-8-(1-D-ribityl)lumazine → 4-(1-D-Ribitylamino)-5-aminouracil + Riboflavin | cytosol | 2.5.1.9 | WP_028104057.1 | -
RBFK: Riboflavin kinase | ATP + Riboflavin → ADP + FMN + H+ | cytosol | 2.7.1.26 | WP_028101863.1 | -
FMNAT: FMN adenylyltransferase | ATP + FMN + H+ → FAD + Diphosphate | cytosol | 2.7.7.2 | WP_028101863.1 | -
FMNRx: FMN reductase | FMN + H+ + NADH → Reduced FMN + NAD+ | cytosol | 1.5.1.42 | WP_028102644.1 or WP_028103427.1 | -
FMNRx2: FMN reductase | FMN + H+ + NADPH → Reduced FMN + NADP+ | cytosol | 1.5.1.39 | WP_028102644.1 | -
DHBSH: 2,3-dihydroxybenzoylserine hydrolase | 2,3-dihydroxybenzoylserine + H2O → 2,3-Dihydroxybenzoate + L-Serine | cytosol | - | - | -
DHBD: 2,3-dihydro-2,3-dihydroxybenzoate dehydrogenase | 2,3-Dihydro-2,3-dihydroxybenzoate + NAD+ ⇌ 2,3-Dihydroxybenzoate + H+ + NADH | cytosol | 1.3.1.28 | WP_051293898.1 or WP_083941295.1 | -
DHBS: 2,3-dihydroxybenzoate adenylate synthase | 2,3-Dihydroxybenzoate + ATP + H+ → (2,3-Dihydroxybenzoyl)adenylate + Diphosphate | cytosol | 2.7.7.58 | WP_028104734.1 | -
ENTCS: Enterochelin synthase | 3 (2,3-Dihydroxybenzoyl)adenylate + 3 L-seryl-AMP → 6 AMP + Enterochelin + 9 H+ | cytosol | - | WP_083940960.1 | -
DHBSr: 2,3-dihydroxybenzoate adenylate synthase | 2,3-Dihydroxybenzoate + ATP → (2,3-Dihydroxybenzoyl)adenylate + Diphosphate | cytosol | 2.7.7.58 | WP_028104734.1 | -
SERASr: (L-seryl)adenylate synthase | ATP + H+ + L-Serine ⇌ Diphosphate + L-seryl-AMP | cytosol | - | WP_051294123.1 | -
E4PD: Erythrose 4-phosphate dehydrogenase | D-Erythrose 4-phosphate + H2O + NAD+ ⇌ 4-Phospho-D-erythronate + 2 H+ + NADH | cytosol | 1.2.1.72 | - | -
PERD: Erythronate 4-phosphate (4per) dehydrogenase | 4-Phospho-D-erythronate + NAD+ ⇌ H+ + NADH + 2-Oxo-3-hydroxy-4-phosphobutanoate | cytosol | 1.1.1.290 | - | -
GDPDPK: GDP diphosphokinase | ATP + GDP → AMP + H+ + Guanosine 3',5'-bis(diphosphate) | cytosol | 2.7.6.5 | WP_028101207.1 or WP_028104797.1 | -
PPGPPDP: Guanosine-3',5'-bis(diphosphate) 3'-diphosphatase | H2O + Guanosine 3',5'-bis(diphosphate) → GDP + Diphosphate | cytosol | 3.1.7.2 | WP_028104797.1 | -
GTPCI: GTP cyclohydrolase I | GTP + H2O → 2-Amino-4-hydroxy-6-(erythro-1,2,3-trihydroxypropyl)dihydropteridine triphosphate + Formate + H+ | cytosol | 3.5.4.16 | WP_028102807.1 | -
DNTPPA: Dihydroneopterin triphosphate pyrophosphatase | 2-Amino-4-hydroxy-6-(erythro-1,2,3-trihydroxypropyl)dihydropteridine triphosphate + H2O → Dihydroneopterin monophosphate + H+ + Diphosphate | cytosol | 3.6.1.67 | WP_028100859.1 or WP_028101559.1 or WP_028104530.1 or WP_035374619.1 or WP_051294147.1 | -
DNMPPA: Dihydroneopterin monophosphate dephosphorylase | Dihydroneopterin monophosphate + H2O → Dihydroneopterin + Phosphate | cytosol | 3.6.1.- | WP_028101465.1 or WP_028104530.1 or WP_035374619.1 or WP_051294147.1 | -
DHNPA2r: Dihydroneopterin aldolase reversible | Dihydroneopterin ⇌ 6-hydroxymethyl dihydropterin + Glycolaldehyde | cytosol | 4.1.2.25 | - | -
HPPK2: 6-hydroxymethyl-dihydropterin pyrophosphokinase | 6-hydroxymethyl dihydropterin + ATP → 6-hydroxymethyl-dihydropterin pyrophosphate + AMP + H+ | cytosol | 2.7.6.3 | WP_035373762.1 | -
GTPCII2: GTP cyclohydrolase II (25drapp) | GTP + 3 H2O → 2,5-Diamino-6-(ribosylamino)-4-(3H)-pyrimidinone 5'-phosphate + Formate + 2 H+ + Diphosphate | cytosol | 3.5.4.25 | WP_028104055.1 or WP_028104255.1 | -
DHPPDA2: Diaminohydroxyphosphoribosylaminopryrimidine deaminase (25drapp) | 2,5-Diamino-6-(ribosylamino)-4-(3H)-pyrimidinone 5'-phosphate + H+ + H2O → 5-Amino-6-(5'-phosphoribosylamino)uracil + Ammonium | cytosol | 3.5.4.26 | WP_028104058.1 | -
APRAUR: 5-amino-6-(5-phosphoribosylamino)uracil reductase | 5-Amino-6-(5'-phosphoribosylamino)uracil + H+ + NADPH → 5-Amino-6-(5'-phosphoribitylamino)uracil + NADP+ | cytosol | 1.1.1.193 | WP_028104058.1 | -
PMDPHT: Pyrimidine phosphatase | 5-Amino-6-(5'-phosphoribitylamino)uracil + H2O → 4-(1-D-Ribitylamino)-5-aminouracil + Phosphate | cytosol | 3.1.3.- | WP_028103507.1 | -
GTPDPK: GTP diphosphokinase | ATP + GTP → AMP + Guanosine 3'-diphosphate 5'-triphosphate + H+ | cytosol | 2.7.6.5 | WP_028101207.1 or WP_028104156.1 | -
GDPTPDP: Guanosine 3'-diphosphate 5'-triphosphate 3'-diphosphatase | Guanosine 3'-diphosphate 5'-triphosphate + H2O → GTP + Diphosphate | cytosol | 3.1.7.2 | WP_028104797.1 | -
GTPDPDP: Guanosine-5'-triphosphate,3'-diphosphate diphosphatase | Guanosine 3'-diphosphate 5'-triphosphate + H2O → H+ + Phosphate + Guanosine 3',5'-bis(diphosphate) | cytosol | 3.6.1.40 | WP_028103861.1 | -
HMPK1: Hydroxymethylpyrimidine kinase (ATP) | 4-Amino-5-hydroxymethyl-2-methylpyrimidine + ATP → 4-Amino-2-methyl-5-phosphomethylpyrimidine + ADP + H+ | cytosol | 2.7.1.49 | WP_028102216.1 or WP_028102217.1 | -
ICHORS: Isochorismate synthase | Chorismate ⇌ Isochorismate | cytosol | 5.4.4.2 | WP_028104733.1 | -
ICHORT: Isochorismatase | H2O + Isochorismate → 2,3-Dihydro-2,3-dihydroxybenzoate + Pyruvate | cytosol | 3.3.2.1 | WP_028104735.1 | -
LIPOCT: Lipoyl(octanoyl) transferase | H+ + Octanoyl-ACP (n-C8:0ACP) → Acyl carrier protein + Octanoate (protein bound) | cytosol | - | WP_028103460.1 | -
MOHMT: 3-methyl-2-oxobutanoate hydroxymethyltransferase | 3-Methyl-2-oxobutanoate + H2O + 5,10-Methylenetetrahydrofolate → 2-Dehydropantoate + 5,6,7,8-Tetrahydrofolate | cytosol | 2.1.2.11 | WP_028102097.1 | -
DPR: 2-dehydropantoate 2-reductase | 2-Dehydropantoate + H+ + NADPH → NADP+ + (R)-Pantoate | cytosol | 1.1.1.169 | - | -
PANTS: Pantothenate synthase | Beta-Alanine + ATP + (R)-Pantoate → AMP + H+ + (R)-Pantothenate + Diphosphate | cytosol | 6.3.2.1 | WP_028104138.1 | -
PNTK: Pantothenate kinase | ATP + (R)-Pantothenate → D-4'-Phosphopantothenate + ADP + H+ | cytosol | 2.7.1.33 | WP_028100663.1 or WP_028102357.1 | -
PPNCL2: Phosphopantothenate-cysteine ligase | D-4'-Phosphopantothenate + CTP + L-Cysteine → N-((R)-4-Phosphopantothenoyl)-L-cysteine + CMP + H+ + Diphosphate | cytosol | 6.3.2.5 | WP_028101860.1 | -
PPCDC: Phosphopantothenoylcysteine decarboxylase | N-((R)-4-Phosphopantothenoyl)-L-cysteine + H+ → CO2 + Pantetheine 4'-phosphate | cytosol | 4.1.1.36 | WP_028101860.1 | -
PTPATi: Pantetheine-phosphate adenylyltransferase | ATP + H+ + Pantetheine 4'-phosphate → Dephospho-CoA + Diphosphate | cytosol | 2.7.7.3 | WP_028103399.1 or WP_028104854.1 | -
DPCOAK: Dephospho-CoA kinase | ATP + Dephospho-CoA → ADP + CoA + H+ | cytosol | 2.7.1.24 | WP_028100856.1 | -
NADDP: NAD diphosphatase | H2O + NAD+ → AMP + 2 H+ + NMN | cytosol | 3.6.1.9 | WP_028101245.1 or WP_028102806.1 | -
NMNAT: Nicotinamide-nucleotide adenylyltransferase | ATP + H+ + NMN → NAD+ + Diphosphate | cytosol | 2.7.7.18 | WP_083941294.1 or WP_083941323.1 | -
NADK: NAD kinase | ATP + NAD+ → ADP + H+ + NADP+ | cytosol | 2.7.1.23 | WP_028102121.1 | -
NADN: NAD nucleosidase | H2O + NAD+ → ADPribose + H+ + Nicotinamide | cytosol | 3.5.1.- | - | -
NNAM: Nicotinamidase | H2O + Nicotinamide → Nicotinate + Ammonium | cytosol | 3.5.1.19 | WP_035374798.1 | -
NAMNPP: Nicotinic acid mononucleotide pyrophosphorylase | ATP + H2O + Nicotinate + 5-Phospho-alpha-D-ribose 1-diphosphate → ADP + Nicotinate D-ribonucleotide + Phosphate + Diphosphate | cytosol | 6.3.4.21 | WP_028100497.1 | -
NPHS: Naphthoate synthase | O-Succinylbenzoyl-CoA → CoA + 1,4-Dihydroxy-2-naphthoate | cytosol | 4.1.3.36 | WP_028101471.1 | -
PYDXK: Pyridoxal kinase | ATP + Pyridoxal → ADP + H+ + Pyridoxal 5'-phosphate | cytosol | 2.7.1.35 | - | -
RNMK: Ribosylnicotinamide kinase | ATP + N Ribosylnicotinamide C11H15N2O5 → ADP + H+ + NMN | cytosol | 2.7.1.22 | WP_083941323.1 | -
TYRL: Tyrosine lyase | S-Adenosyl-L-methionine + NADPH + L-Tyrosine → P-Cresol + 5'-Deoxyadenosine + Dehydroglycine + H+ + L-Methionine + NADP+ | cytosol | 4.1.99.19 | WP_028102218.1 | -

Genes: WP_028102673.1, WP_028103393.1, WP_028103354.1, WP_028105075.1, WP_028104064.1, WP_083941274.1, WP_028101567.1, WP_028104349.1, WP_028104102.1, WP_028102220.1, WP_028104058.1, WP_028105182.1, WP_035373592.1, WP_083940944.1, WP_051293908.1, WP_028101610.1, WP_028101880.1, WP_083941039.1, WP_028104715.1, WP_035374038.1, WP_028103008.1, WP_028104809.1, WP_035374622.1, WP_028104055.1, WP_051293923.1, WP_051293898.1, WP_083941295.1, WP_028104734.1, WP_028102543.1, WP_051294141.1, WP_028104922.1, WP_083941238.1, WP_028102184.1, WP_028100434.1, WP_028101818.1, WP_028101465.1, WP_028104530.1, WP_035374619.1, WP_051294147.1, WP_028100859.1, WP_028101559.1, WP_028100856.1, WP_028101266.1, WP_028101984.1, WP_028102183.1, WP_083940960.1, WP_028102213.1, WP_051293682.1, WP_028101863.1, WP_028102644.1, WP_028103427.1, WP_028104576.1, WP_028101207.1, WP_028104797.1, WP_028103306.1, WP_028103302.1, WP_028104128.1, WP_028102774.1, WP_028103555.1, WP_028102383.1, WP_028102807.1, WP_028104255.1, WP_028103861.1, WP_028104156.1, WP_028102161.1, WP_028100918.1, WP_051294032.1, WP_028102216.1, WP_028102217.1, WP_035373762.1, WP_028104361.1, WP_035375070.1, WP_028101624.1, WP_028104360.1, WP_028104733.1, WP_028104735.1, WP_028102980.1, WP_028103460.1, WP_028103461.1, WP_028104435.1, WP_028104261.1, WP_028104262.1, WP_028102768.1, WP_028102097.1, WP_028101938.1, WP_028104107.1, WP_028103156.1, WP_028103238.1, WP_028101245.1, WP_028102806.1, WP_028102121.1, WP_028100497.1, WP_083941294.1, WP_083941323.1, WP_035374798.1, WP_028105061.1, WP_028101471.1, WP_083940933.1, WP_028100440.1, WP_028103512.1, WP_028104051.1, WP_028101564.1, WP_028104138.1, WP_028102021.1, WP_028102786.1, WP_028104080.1, WP_051293781.1, WP_028103507.1, WP_028100663.1, WP_028102357.1, WP_028101633.1, WP_028101860.1, WP_028102705.1, WP_028103305.1, WP_028103399.1, WP_028104854.1, WP_028105060.1, WP_028104054.1, WP_028104057.1, WP_051294123.1, WP_028101058.1, WP_028100318.1, WP_028102008.1, WP_028102218.1, WP_028101264.1, WP_028103929.1, WP_028103930.1, WP_028103552.1